Organism: Bacillus mesophilum. Proteins placed by automatic annotation (unreviewed entries).

Member: glycine hydroxymethyltransferase (EC 2.1.2.1). Genes: glyA (F7732_10445, A0A7V7RL66)
  (6R)-5,10-methylene-5,6,7,8-tetrahydrofolate + glycine + H2O = (6S)-5,6,7,8-tetrahydrofolate + L-serine [RHEA:15481]
Member: formate--tetrahydrofolate ligase (EC 6.3.4.3). Genes: fhs (F7732_05770, A0A7V7RMR0)
  (6S)-5,6,7,8-tetrahydrofolate + formate + ATP = (6R)-10-formyltetrahydrofolate + ADP + phosphate [RHEA:20221]
Member: methenyltetrahydrofolate cyclohydrolase (EC 3.5.4.9); methylenetetrahydrofolate dehydrogenase (NADP(+)) (EC 1.5.1.5). Genes: folD (F7732_05315, A0A7V7RMH3)
  (6R)-5,10-methenyltetrahydrofolate + H2O = (6R)-10-formyltetrahydrofolate + H(+) [RHEA:23700]
  (6R)-5,10-methylene-5,6,7,8-tetrahydrofolate + NADP(+) = (6R)-5,10-methenyltetrahydrofolate + NADPH [RHEA:22812]

Pathway: tetrahydrofolate interconversion (one-carbon metabolism) in Bacillus mesophilum.
